Receptor: CD55
Organism: Sus scrofa

Ligands in cell-cell communication lists:
1. ADGRE5: listed by ConnectomeDB2025; inferred from the human pair; PMID 17449467